One subsystem of Gut microbiome atlas model msp_1992, a genome-scale metabolic model of unclassified Bacteroides (metagenomic species pangenome msp_1992): 4 reactions.
The model file names no subsystems; reactions are grouped by the subsystem or pathway that their identifiers have in BiGG, VMH, KEGG or MetaCyc, so a group may be only a fragment of its pathway.

1. L-Tyrosine:2-oxoglutarate aminotransferase, EC 2.6.1.1, 2.6.1.1, 2.6.1.9, 2.6.1.5, 2.6.1.57, 2.6.1.9
   2-Oxoglutarate + L-Tyrosine <-> L-Glutamate + p-hydroxyphenylpyruvate  (cytosol)

2. 2-octaprenyl-6-hydroxyphenol methylase, EC 2.1.1.64
   S-Adenosyl-L-methionine + 2-Octaprenyl-6-hydroxyphenol -> S-Adenosyl-homocysteine + H+ + 2-Octaprenyl-6-methoxyphenol  (cytosol)

3. 3-demethylubiquinone-9 3-o-methyltransferase, EC 2.1.1.64
   S-Adenosyl-L-methionine + 2-Octaprenyl-3-methyl-5-hydroxy-6-methoxy-1,4-benzoquinone <-> S-Adenosyl-homocysteine + Ubiquinone-8  (cytosol)

4. S-adenosyl-L-methionine:3-polyprenylcatechol 1-O-methyltransferase, EC 2.1.1.-
   S-Adenosyl-L-methionine + 3-Polyprenylcatechol <-> S-Adenosyl-homocysteine + 2-Polyprenyl-6-methoxyphenol  (cytosol)

Subsystem: Ubiquinone and other terpenoid-quinone biosynthesis